Coenzyme metabolism > thiamine pyrophosphate biosynthesis > hydroxymethylpyrimidine diphosphate biosynthesis > thiamine monophosphate phosphatase (Th2)
Aegilops tauschii, MapMan bin assignment (PLAZA 5.0)

Identifier: 7.2.1.3
Parent bin: Coenzyme metabolism > thiamine pyrophosphate biosynthesis > hydroxymethylpyrimidine diphosphate biosynthesis

Genes assigned to this bin (1):
- AET7Gv20713000
